NAD salvage pathway V (PNC V cycle)

Organism: Volvox carteri
Source: VcarteriCyc enzyme list, placed on PMN pathways by enzyme name (computationally predicted pathway/genome database)

Reactions in order:
1. nicotinamide + H2O => ammonium + nicotinate (EC 3.5.1.19; NICOTINAMID-RXN)
   enzyme: nicotinamidase, encoded by Vocar.0009s0330, Vocar.0004s0473, Vocar.0061s0030
   follows step 5
2. nicotinate + 5-phospho-α-D-ribose 1-diphosphate + ATP + H2O => β-nicotinate D-ribonucleotide + diphosphate + ADP + phosphate (EC 6.3.4.21; NICOTINATEPRIBOSYLTRANS-RXN)
   no enzyme is linked to this step in the database
3. β-nicotinate D-ribonucleotide + ATP + H+ => nicotinate adenine dinucleotide + diphosphate (EC 2.7.7.18; NICONUCADENYLYLTRAN-RXN)
   enzyme: nicotinate-mononucleotide adenylyltransferase, encoded by Vocar.0023s0040
4. ATP + nicotinate adenine dinucleotide + L-glutamine + H2O => H+ + L-glutamate + AMP + diphosphate + NAD+ (EC 6.3.5.1; NAD-SYNTH-GLN-RXN)
   enzyme: NAD+ synthetase, glutamine dependent, encoded by Vocar.0019s0041
5. a [histone]-N6-acetyl-L-lysine + NAD+ + H2O => a [histone]-L-lysine + 2''-O-acetyl-ADP-ribose + nicotinamide (EC 2.3.1.286; RXN-15025)
   no enzyme is linked to this step in the database

Genes (5): Vocar.0009s0330, Vocar.0004s0473, Vocar.0061s0030, Vocar.0023s0040, Vocar.0019s0041

Identifier: PWY3O-4107
Synonyms: Preiss-Handler pathway
Pathway class: NAD Biosynthesis
Linked pathways: β-nicotinate D-ribonucleotide -> NAD de novo biosynthesis II (from tryptophan) -> nicotinate riboside salvage pathway I; nicotinamide -> nicotinamide riboside salvage pathway II; NAD+ -> NAD salvage pathway IV (from nicotinamide riboside)
Evidence in the reference record: computational
References: PMID 11884393

Summary (from the reference record of this pathway):
Nicotinamide adenine dinucleotide (NAD) is an essential cofactor for cellular redox reactions and energy metabolism. NAD also has been shown to be an important substrate in a variety of biological processes, including transcriptional regulation, DNA repair, calcium-dependent signaling pathways, calorie-restriction-mediated life-span extension and age-associated diseases [PMID 12736687, 12648681]. NAD appears to affect these processes by regulating the Sir2p family of NAD-dependent deacetylases (Sirtuins) [PMID 12648681]. 

There are a number of pathways for NAD biosynthesis. In yeast and most other organisms, the two major pathways are de novo synthesis of NAD (the de novo pathway) and regeneration of NAD from its nicotinamide degradation products (the NAD salvage pathway) [PMID 12972620, 12648681]. NAD is synthesized de novo from tryptophan via kynurenine [PMID 12972620]. In this pathway tryptophan is converted to nicotinic acid mononucleotide (NAMN) in 6 enzymatic steps (catalyzed by Bna1-2p, and Bna4-7p) and one non-enzymatic step [PMID 12972620]. At NAMN the de novo pathway converges with the NAD salvage pathway and the last two steps to NAD are shared [PMID 12972620, 12648681]. In the yeast NAD salvage pathway, the vitamin precursors nicotinamide and nicotinic acid are converted to NAMN, the point of convergence with the de novo pathway [PMID 12648681]. The steps from nicotinic acid to NAD were elucidated by Preiss and Handler and are sometimes referred to as the Preiss-Handler pathway [PMID 13416279, 13563526]. Yeast can also import extracellular nicotinic acid into the cell by the permease Tna1p and then convert it into NAD via the Preiss-Handler pathway [PMID 12648681].

There are four additional pathways for synthesizing NAD in yeast: two salvage pathways from the vitamin precursor nicotinamide riboside (NR) and two salvage pathways from nicotinic acid riboside (NaR) [PMID 15137942, 17482543, 17914902]. Three of these salvage pathways converge first with the NAD salvage pathway and then with the de novo pathway, while the fourth, the NR salvage pathway I, is independent of both of these pathways. In the NR salvage pathway I, NR is phosphorylated to nicotinamide mononucleotide by the kinase Nrk1p, and then adenylated to NAD by Nma1p or Nma2p [PMID 15137942]. Bacteria such as Haemophilus influenza that lack the enzymes of the de novo and Preiss-Handler pathway can synthesize NAD from NR and nicotinamide mononucleotide as well [PMID 15137942]. Humans also appear to have this NR salvage pathway [PMID 15137942]. Yeast have a second NR salvage pathway (NR salvage pathway II) that is independent of Nrk1p; in NR salvage pathway II NR is split into a ribosyl product and nicotinamide, which is subsequently converted to NAD via enzymes of the NAD salvage pathway and de novo pathway [PMID 17482543]. The initial steps in the two NaR salvage pathways are similar to those of the NR salvage pathways and are catalyzed by the same enzymes; Nrk1p catalyzes the first step in the NR and NaR salvage pathways I and Urh1p and Pnp1p catalyze the first steps of the NR and NaR salvage pathways II [PMID 17914902].
